# D-Amino acid metabolism - Xiamenia xianingshaonis
KEGG pathway ebz00470
Organism: Xiamenia xianingshaonis (Prokaryotes > Bacteria > Actinomycetota > Xiamenia)
Genes are placed on KEGG's reference pathway by orthology. The organism may not use every step.
Class: Metabolism > Metabolism of other amino acids

## Reactions
  D-Alanine => D-Alanyl-D-alanine. ATP + 2 D-Alanine <=> ADP + Orthophosphate + D-Alanyl-D-alanine (R01150, EC 6.3.2.4). Catalysed by D-alanine-D-alanine ligase: J7S26_00060, J7S26_08160.
  L-Glutamate <=> D-Glutamate (R00260, EC 5.1.1.3). Catalysed by glutamate racemase: J7S26_05070.
  LL-2,6-Diaminoheptanedioate <=> meso-2,6-Diaminoheptanedioate (R02735, EC 5.1.1.7). Catalysed by diaminopimelate epimerase: J7S26_04265.
  meso-2,6-Diaminoheptanedioate => L-Lysine. meso-2,6-Diaminoheptanedioate <=> L-Lysine + CO2 (R00451, EC 4.1.1.20). Catalysed by diaminopimelate decarboxylase: lysA (J7S26_06535).
